# Phosphatidylinositol signaling system - Epinephelus lanceolatus (giant grouper)
KEGG pathway ely04070
Organism: Epinephelus lanceolatus (giant grouper) (Eukaryotes > Animals > Fishes > other Teleostei)
Genes are placed on KEGG's reference pathway by orthology. The organism may not use every step.
Class: Environmental Information Processing > Signal transduction

Reactions:
- 1D-myo-Inositol 3-phosphate => myo-Inositol. 1D-myo-Inositol 3-phosphate + H2O <=> myo-Inositol + Orthophosphate (R01187, EC 3.1.3.25). Catalysed by myo-inositol-1(or 4)-monophosphatase: 117264418, 117264479, impa1 (117271953), 117272289.
- myo-Inositol + CDP-diacylglycerol => 1-Phosphatidyl-D-myo-inositol. CDP-diacylglycerol + myo-Inositol <=> CMP + 1-Phosphatidyl-D-myo-inositol (R01802, EC 2.7.8.11). Catalysed by CDP-diacylglycerol--inositol 3-phosphatidyltransferase: cdipt (117269042).
- 1-Phosphatidyl-D-myo-inositol => 1,2-Diacyl-sn-glycerol + Inositol 1-phosphate. 1-Phosphatidyl-D-myo-inositol + H2O <=> Inositol 1-phosphate + 1,2-Diacyl-sn-glycerol (R03332, EC 3.1.4.11). Catalysed by phosphatidylinositol phospholipase C, gamma-1: 117253479, plcg1 (117258827); phosphatidylinositol phospholipase C, delta: plcd3b (117247633), plcd4a (117249910), plcd4b (117251734), plcd1a (117264573), plcd3a (117268902), 117272413; phosphatidylinositol phospholipase C, beta: plcb3 (117245782), 117247302, plcb2 (117266757), plcb1l (117270860), plcb4b (117271061); phosphatidylinositol phospholipase C, gamma-2: 117250944, plcg2 (117262733); phosphatidylinositol phospholipase C, epsilon: plce1 (117247072); phosphatidylinositol phospholipase C, zeta: 117262420.
- Inositol 1-phosphate => myo-Inositol. Inositol 1-phosphate + H2O <=> myo-Inositol + Orthophosphate (R01185, EC 3.1.3.25). Catalysed by myo-inositol-1(or 4)-monophosphatase: 117264418, 117264479, impa1, 117272289.
- 1,2-Diacyl-sn-glycerol => Phosphatidate. ATP + 1,2-Diacyl-sn-glycerol <=> ADP + Phosphatidate (R02240, EC 2.7.1.107). Catalysed by diacylglycerol kinase (ATP): 117245777, dgki (117249429), dgkza (117249896), dgkh (117251250), dgkg (117251683), dgke (117255356), dgkab (117256232), dgkaa (117258561), dgkd (117259631), dgkq (117261231), dgkzb (117262473), dgkb (117266449).
- Phosphatidate => CDP-diacylglycerol. CTP + Phosphatidate <=> Diphosphate + CDP-diacylglycerol (R01799, EC 2.7.7.41). Catalysed by phosphatidate cytidylyltransferase: cds2 (117252676), cds1 (117252798).
- 1-Phosphatidyl-D-myo-inositol => 1-Phosphatidyl-1D-myo-inositol 4-phosphate. ATP + 1-Phosphatidyl-D-myo-inositol <=> ADP + 1-Phosphatidyl-1D-myo-inositol 4-phosphate (R03361, EC 2.7.1.67). Catalysed by phosphatidylinositol 4-kinase A: pi4kab (117251900), pi4kaa (117269633); phosphatidylinositol 4-kinase type 2: pi4k2a (117255390), pi4k2b (117255421); phosphatidylinositol 4-kinase B: 117263714, pi4kb (117266251).
- 1-Phosphatidyl-1D-myo-inositol 4-phosphate => 1-Phosphatidyl-D-myo-inositol 4,5-bisphosphate. ATP + 1-Phosphatidyl-1D-myo-inositol 4-phosphate <=> ADP + 1-Phosphatidyl-D-myo-inositol 4,5-bisphosphate (R03469, EC 2.7.1.68). Catalysed by 1-phosphatidylinositol-4-phosphate 5-kinase: pip5k1bb (117252217), pip5k1ca (117253836), 117263385, pip5k1ab (117265803), pip5k1ba (117270226), 117272483.
- 1-Phosphatidyl-D-myo-inositol 4,5-bisphosphate => D-myo-Inositol 1,4,5-trisphosphate + 1,2-Diacyl-sn-glycerol. 1-Phosphatidyl-D-myo-inositol 4,5-bisphosphate + H2O <=> D-myo-Inositol 1,4,5-trisphosphate + 1,2-Diacyl-sn-glycerol (R03435, EC 3.1.4.11). Catalysed by phosphatidylinositol phospholipase C, gamma-1: 117253479, plcg1; phosphatidylinositol phospholipase C, delta: plcd3b, plcd4a, plcd4b, plcd1a, plcd3a, 117272413; phosphatidylinositol phospholipase C, beta: plcb3, 117247302, plcb2, plcb1l, plcb4b; phosphatidylinositol phospholipase C, gamma-2: 117250944, plcg2; phosphatidylinositol phospholipase C, epsilon: plce1; phosphatidylinositol phospholipase C, zeta: 117262420.
- D-myo-Inositol 1,4,5-trisphosphate => 1D-myo-Inositol 1,4-bisphosphate. D-myo-Inositol 1,4,5-trisphosphate + H2O <=> 1D-myo-Inositol 1,4-bisphosphate + Orthophosphate (R03394, EC 3.1.3.56). Catalysed by inositol polyphosphate 5-phosphatase INPP5A: inpp5a (117248054), inpp5l (117252094).
- 1D-myo-Inositol 1,4-bisphosphate => myo-Inositol 4-phosphate. 1D-myo-Inositol 1,3,4-trisphosphate + H2O <=> D-myo-Inositol 3,4-bisphosphate + Orthophosphate (R03427, EC 3.1.3.57). Catalysed by inositol polyphosphate 1-phosphatase: inpp1 (117256325).
- myo-Inositol 4-phosphate => myo-Inositol. myo-Inositol 4-phosphate + H2O <=> myo-Inositol + Orthophosphate (R01186, EC 3.1.3.25). Catalysed by myo-inositol-1(or 4)-monophosphatase: 117264418, 117264479, impa1, 117272289.
- D-myo-Inositol 1,4,5-trisphosphate => 1D-myo-Inositol 1,3,4,5-tetrakisphosphate. ATP + D-myo-Inositol 1,4,5-trisphosphate <=> ADP + 1D-myo-Inositol 1,3,4,5-tetrakisphosphate (R03433, EC 2.7.1.127). Catalysed by 1D-myo-inositol-triphosphate 3-kinase: itpkca (117245927), itpkcb (117259423), si:ch73-22a13.3 (117260061), itpka (117266794), itpkb (117270835).
- 1D-myo-Inositol 1,3,4,5-tetrakisphosphate => 1D-myo-Inositol 1,3,4-trisphosphate. 1D-myo-Inositol 1,3,4,5-tetrakisphosphate + H2O <=> 1D-myo-Inositol 1,3,4-trisphosphate + Orthophosphate (R03430, EC 3.1.3.56). Catalysed by inositol polyphosphate 5-phosphatase INPP5A: inpp5a, inpp5l.
- 1D-myo-Inositol 1,3,4-trisphosphate => D-myo-Inositol 3,4-bisphosphate. 1D-myo-Inositol 1,4-bisphosphate + H2O <=> myo-Inositol 4-phosphate + Orthophosphate (R03393, EC 3.1.3.57). Catalysed by inositol polyphosphate 1-phosphatase: inpp1.
- 1D-myo-Inositol 1,3,4-trisphosphate => 1D-myo-Inositol 1,3,4,6-tetrakisphosphate. ATP + 1D-myo-Inositol 1,3,4-trisphosphate <=> ADP + 1D-myo-Inositol 1,3,4,6-tetrakisphosphate (R03429, EC 2.7.1.159). Catalysed by inositol-1,3,4-trisphosphate 5/6-kinase / inositol-tetrakisphosphate 1-kinase: 117259817, itpk1b (117267012).
- 1D-myo-Inositol 1,3,4,6-tetrakisphosphate => 1D-myo-Inositol 1,3,4,5,6-pentakisphosphate. ATP + 1D-myo-Inositol 1,3,4,6-tetrakisphosphate <=> ADP + 1D-myo-Inositol 1,3,4,5,6-pentakisphosphate (R03478, EC 2.7.1.140). Catalysed by inositol-polyphosphate multikinase: ipmkb (117247374).
- 1D-myo-Inositol 1,3,4,5,6-pentakisphosphate => Phytic acid. Phytic acid + ADP <=> 1D-myo-Inositol 1,3,4,5,6-pentakisphosphate + ATP (R05202, EC 2.7.1.158). Catalysed by inositol-pentakisphosphate 2-kinase: ippk (117256403).
- Phytic acid => 1-Diphosinositol pentakisphosphate. ATP + Phytic acid <=> ADP + 1-Diphosinositol pentakisphosphate (R05799, EC 2.7.4.24). Catalysed by inositol-hexakisphosphate/diphosphoinositol-pentakisphosphate 1-kinase: ppip5k1a (117258364), ppip5k1b (117262289).
- 1-Diphosinositol pentakisphosphate => 1D-myo-Inositol 1,5-bis(diphosphate) 2,3,4,6-tetrakisphosphate. ATP + 1-Diphosinositol pentakisphosphate <=> ADP + 1D-myo-Inositol 1,5-bis(diphosphate) 2,3,4,6-tetrakisphosphate (R10548, EC 2.7.4.21). Catalysed by inositol-hexakisphosphate 5-kinase: 117256444, ip6k1 (117256821), ip6k2b (117256973).
- Phytic acid => 5-PP-InsP5. ATP + Phytic acid <=> ADP + 5-PP-InsP5 (R09087, EC 2.7.4.21). Catalysed by inositol-hexakisphosphate 5-kinase: 117256444, ip6k1, ip6k2b.
- 5-PP-InsP5 => 1D-myo-Inositol 1,5-bis(diphosphate) 2,3,4,6-tetrakisphosphate. ATP + 5-PP-InsP5 <=> ADP + 1D-myo-Inositol 1,5-bis(diphosphate) 2,3,4,6-tetrakisphosphate (R08964, EC 2.7.4.24). Catalysed by inositol-hexakisphosphate/diphosphoinositol-pentakisphosphate 1-kinase: ppip5k1a, ppip5k1b.
- 1D-myo-Inositol 1,3,4-trisphosphate => D-myo-Inositol 1,3-bisphosphate. 1D-myo-Inositol 1,3,4-trisphosphate + H2O <=> D-myo-Inositol 1,3-bisphosphate + Orthophosphate (R10950, EC 3.1.3.66). Catalysed by inositol polyphosphate-4-phosphatase: 117246316, 117249907, inpp4aa (117251396), inpp4b (117255563).
- D-myo-Inositol 1,3-bisphosphate => Inositol 1-phosphate. D-myo-Inositol 1,3-bisphosphate + H2O <=> Inositol 1-phosphate + Orthophosphate (R03330, EC 3.1.3.64). Catalysed by myotubularin: mtm1 (117272901).
- 1D-myo-Inositol 1,3,4,5-tetrakisphosphate => 1D-myo-Inositol 1,3,4,5,6-pentakisphosphate. ATP + 1D-myo-Inositol 1,3,4,5-tetrakisphosphate <=> ADP + 1D-myo-Inositol 1,3,4,5,6-pentakisphosphate (R10953, EC 2.7.1.151). Catalysed by inositol-polyphosphate multikinase: ipmkb.
- D-myo-Inositol 1,4,5-trisphosphate => 1D-myo-Inositol 1,4,5,6-tetrakisphosphate. ATP + D-myo-Inositol 1,4,5-trisphosphate <=> ADP + 1D-myo-Inositol 1,4,5,6-tetrakisphosphate (R05800, EC 2.7.1.151). Catalysed by inositol-polyphosphate multikinase: ipmkb.
- 1D-myo-Inositol 1,4,5,6-tetrakisphosphate => 1D-myo-Inositol 1,3,4,5,6-pentakisphosphate. ATP + 1D-myo-Inositol 1,4,5,6-tetrakisphosphate <=> ADP + 1D-myo-Inositol 1,3,4,5,6-pentakisphosphate (R05801, EC 2.7.1.151). Catalysed by inositol-polyphosphate multikinase: ipmkb.
- 1-Phosphatidyl-D-myo-inositol 4,5-bisphosphate => 1-Phosphatidyl-1D-myo-inositol 4-phosphate. 1-Phosphatidyl-D-myo-inositol 4,5-bisphosphate + H2O <=> 1-Phosphatidyl-1D-myo-inositol 4-phosphate + Orthophosphate (R04404, EC 3.1.3.36). Catalysed by inositol polyphosphate 5-phosphatase INPP5B/F: ocrl (117260928), inpp5b (117266446); inositol polyphosphate 5-phosphatase INPP5E: inpp5e (117252041); synaptojanin: synj1 (117263527).
- 1-Phosphatidyl-1D-myo-inositol 4-phosphate => 1-Phosphatidyl-1D-myo-inositol 3,4-bisphosphate. ATP + 1-Phosphatidyl-1D-myo-inositol 4-phosphate <=> ADP + 1-Phosphatidyl-1D-myo-inositol 3,4-bisphosphate (R05795, EC 2.7.1.154). Catalysed by phosphatidylinositol-4-phosphate 3-kinase: pik3c2b (117256637), pik3c2a (117262184), pik3c2g (117262419); phosphoinositide-3-kinase regulatory subunit alpha/beta/delta: 117252529, 117254143, pik3r3b (117254148), pik3r1 (117269552), 117271502, pik3r2 (117271508).
- 1-Phosphatidyl-1D-myo-inositol 3,4-bisphosphate => 1-Phosphatidyl-1D-myo-inositol 3-phosphate. D-myo-Inositol 3,4-bisphosphate + H2O <=> 1D-myo-Inositol 3-phosphate + Orthophosphate (R04372, EC 3.1.3.66). Catalysed by inositol polyphosphate-4-phosphatase: 117246316, 117249907, inpp4aa, inpp4b.
- 1-Phosphatidyl-1D-myo-inositol 3-phosphate => 1-Phosphatidyl-D-myo-inositol. 1-Phosphatidyl-1D-myo-inositol 3-phosphate + H2O <=> 1-Phosphatidyl-D-myo-inositol + Orthophosphate (R03363, EC 3.1.3.64, 3.1.3.67). Catalysed by myotubularin: mtm1; phosphatidylinositol-3,4,5-trisphosphate 3-phosphatase and dual-specificity protein phosphatase PTEN: ptenb (117246921), 117248395.
- 1-Phosphatidyl-D-myo-inositol => 1-Phosphatidyl-1D-myo-inositol 3-phosphate. ATP + 1-Phosphatidyl-D-myo-inositol <=> ADP + 1-Phosphatidyl-1D-myo-inositol 3-phosphate (R03362, EC 2.7.1.137, 2.7.1.154). Catalysed by phosphatidylinositol 3-kinase: pik3c3 (117246404); phosphatidylinositol-4-phosphate 3-kinase: pik3c2b, pik3c2a, pik3c2g; phosphoinositide-3-kinase regulatory subunit alpha/beta/delta: 117252529, 117254143, pik3r3b, pik3r1, 117271502, pik3r2.
- 1-Phosphatidyl-1D-myo-inositol 3-phosphate => 1-Phosphatidyl-1D-myo-inositol 3,5-bisphosphate. ATP + 1-Phosphatidyl-1D-myo-inositol 3-phosphate <=> ADP + 1-Phosphatidyl-1D-myo-inositol 3,5-bisphosphate (R05802, EC 2.7.1.150). Catalysed by 1-phosphatidylinositol-3-phosphate 5-kinase: pikfyve (117251327).
- 1-Phosphatidyl-1D-myo-inositol 3,5-bisphosphate => 1-Phosphatidyl-1D-myo-inositol 5-phosphate. 1-Phosphatidyl-1D-myo-inositol 3,5-bisphosphate + H2O <=> 1-Phosphatidyl-1D-myo-inositol 5-phosphate + Orthophosphate (R10928, EC 3.1.3.95). Catalysed by myotubularin: mtm1; myotubularin-related protein 1/2: mtmr2 (117246838), mtmr1a (117272623); myotubularin-related protein 3/4: mtmr3 (117252749), mtmr4 (117269864); myotubularin-related protein 6/7/8: mtmr7b (117255181), mtmr7a (117261499), mtmr6 (117265122); myotubularin-related protein 14: mtmr14 (117257186).
- 1-Phosphatidyl-1D-myo-inositol 5-phosphate => 1-Phosphatidyl-D-myo-inositol 4,5-bisphosphate. ATP + 1-Phosphatidyl-1D-myo-inositol 5-phosphate <=> ADP + 1-Phosphatidyl-D-myo-inositol 4,5-bisphosphate (R05803, EC 2.7.1.149). Catalysed by 1-phosphatidylinositol-5-phosphate 4-kinase: 117255506, 117256586, pip4k2ca (117258443), pip4k2aa (117264839).
- 1-Phosphatidyl-D-myo-inositol 4,5-bisphosphate => Phosphatidylinositol-3,4,5-trisphosphate. ATP + 1-Phosphatidyl-D-myo-inositol 4,5-bisphosphate <=> ADP + Phosphatidylinositol-3,4,5-trisphosphate (R04545, EC 2.7.1.153). Catalysed by phosphatidylinositol-4,5-bisphosphate 3-kinase catalytic subunit alpha/beta/delta: pik3ca (117253448), pik3cd (117258562), pik3cb (117259836), 117271943; phosphoinositide-3-kinase regulatory subunit alpha/beta/delta: 117252529, 117254143, pik3r3b, pik3r1, 117271502, pik3r2.
- Phosphatidylinositol-3,4,5-trisphosphate => 1-Phosphatidyl-D-myo-inositol 4,5-bisphosphate. Phosphatidylinositol-3,4,5-trisphosphate + H2O <=> 1-Phosphatidyl-D-myo-inositol 4,5-bisphosphate + Orthophosphate (R04513, EC 3.1.3.67). Catalysed by phosphatidylinositol-3,4,5-trisphosphate 3-phosphatase and dual-specificity protein phosphatase PTEN: ptenb, 117248395.
- 1-Phosphatidyl-D-myo-inositol 4,5-bisphosphate => 1-Phosphatidyl-1D-myo-inositol 5-phosphate. 1-Phosphatidyl-D-myo-inositol 4,5-bisphosphate + H2O <=> 1-Phosphatidyl-1D-myo-inositol 5-phosphate + Orthophosphate (R08981, EC 3.1.3.78). Catalysed by phosphatidylinositol-4,5-bisphosphate 4-phosphatase: 117245953, pip4p2 (117263899), pip4p1a (117271648).
- Phosphatidylinositol-3,4,5-trisphosphate => 1-Phosphatidyl-1D-myo-inositol 3,4-bisphosphate. Phosphatidylinositol-3,4,5-trisphosphate + H2O <=> 1-Phosphatidyl-1D-myo-inositol 3,4-bisphosphate + Orthophosphate (R09827, EC 3.1.3.36, 3.1.3.86). Catalysed by inositol polyphosphate 5-phosphatase INPP5B/F: ocrl, inpp5b; phosphatidylinositol-3,4,5-trisphosphate 5-phosphatase 1: inpp5d (117253851); phosphatidylinositol-3,4,5-trisphosphate 5-phosphatase 2: inppl1a (117259974), inppl1b (117260935); inositol polyphosphate 5-phosphatase INPP5E: inpp5e; synaptojanin: synj1.
- 1-Phosphatidyl-1D-myo-inositol 3,4-bisphosphate => 1-Phosphatidyl-1D-myo-inositol 4-phosphate. 1-Phosphatidyl-1D-myo-inositol 3,4-bisphosphate + H2O <=> 1-Phosphatidyl-1D-myo-inositol 4-phosphate + Orthophosphate (R06875, EC 3.1.3.64). Catalysed by myotubularin: mtm1.
- 1-Phosphatidyl-1D-myo-inositol 4-phosphate => 1,2-Diacyl-sn-glycerol + 1D-myo-Inositol 1,4-bisphosphate. 1-Phosphatidyl-1D-myo-inositol 4-phosphate + H2O <=> 1D-myo-Inositol 1,4-bisphosphate + 1,2-Diacyl-sn-glycerol (R10952, EC 3.1.4.11). Catalysed by phosphatidylinositol phospholipase C, gamma-1: 117253479, plcg1; phosphatidylinositol phospholipase C, delta: plcd3b, plcd4a, plcd4b, plcd1a, plcd3a, 117272413; phosphatidylinositol phospholipase C, beta: plcb3, 117247302, plcb2, plcb1l, plcb4b; phosphatidylinositol phospholipase C, gamma-2: 117250944, plcg2; phosphatidylinositol phospholipase C, epsilon: plce1; phosphatidylinositol phospholipase C, zeta: 117262420.
- 1-Phosphatidyl-1D-myo-inositol 4-phosphate => 1-Phosphatidyl-D-myo-inositol. 1-Phosphatidyl-1D-myo-inositol 4-phosphate + H2O <=> 1-Phosphatidyl-D-myo-inositol + Orthophosphate (R11680, EC 3.1.3.-). Catalysed by phosphatidylinositol 4-phosphatase: sacm1la (117263720), sacm1lb (117264411); phosphatidylinositol 4-phosphatase: inpp5f (117248423).
- 1-Phosphatidyl-D-myo-inositol => 1-Phosphatidyl-1D-myo-inositol 5-phosphate. ATP + 1-Phosphatidyl-D-myo-inositol <=> ADP + 1-Phosphatidyl-1D-myo-inositol 5-phosphate (R10951, EC 2.7.1.150). Catalysed by 1-phosphatidylinositol-3-phosphate 5-kinase: pikfyve.

Other genes on the map:
- calm2a (117248328): calmodulin 2a (phosphorylase kinase, delta) [K02183]
- 117250832: calmodulin-like protein 4 [K02183]
- 117251861: calmodulin-like protein 4 [K02183]
- 117254945: protein kinase C beta type-like isoform X1 [K19662; EC 2.7.11.13]
- prkcaa (117255414): protein kinase C, alpha, a isoform X1 [K02677; EC 2.7.11.13]
- 117256214: inositol 1,4,5-trisphosphate receptor type 1 isoform X1 [K04958]
- 117256979: calglandulin-like [K02183]
- itpr1b (117257450): inositol 1,4,5-trisphosphate receptor type 1 isoform X1 [K04958]
- itpr3 (117257969): inositol 1,4,5-trisphosphate receptor type 3 [K04960]
- calm3a (117259781): calmodulin 3a (phosphorylase kinase, delta) [K02183]
- itpr2 (117261747): inositol 1,4,5-trisphosphate receptor type 2 isoform X1 [K04959]
- calml4b (117261975): calmodulin-like protein 4 [K02183]
- prkcg (117265709): protein kinase C alpha type [K19663; EC 2.7.11.13]
- calm1a (117267056): calmodulin-1a [K02183]
- prkcbb (117268140): protein kinase C beta type isoform X1 [K19662; EC 2.7.11.13]
- prkcab (117268354): protein kinase C alpha type isoform X1 [K02677; EC 2.7.11.13]
- 117270599: calmodulin-1 isoform X1 [K02183]
- bpnt2 (117272109): inositol monophosphatase 3 [K15759; EC 3.1.3.7]

Compounds on the reference map, across all species:
Calcium cation; myo-Inositol; CDP-diacylglycerol; Phosphatidate; 1,2-Diacyl-sn-glycerol; Inositol 1-phosphate; 1-Phosphatidyl-D-myo-inositol; Phytic acid; 1D-myo-Inositol 1,4-bisphosphate; 1D-myo-Inositol 1,3,4-trisphosphate; D-myo-Inositol 1,4,5-trisphosphate; 1D-myo-Inositol 1,3,4,5-tetrakisphosphate; 1-Phosphatidyl-1D-myo-inositol 4-phosphate; 1D-myo-Inositol 1,3,4,5,6-pentakisphosphate; myo-Inositol 4-phosphate; 1D-myo-Inositol 3-phosphate; D-myo-Inositol 1,3-bisphosphate; D-myo-Inositol 3,4-bisphosphate; 1D-myo-Inositol 1,3,4,6-tetrakisphosphate; 1-Phosphatidyl-1D-myo-inositol 3-phosphate; 1-Phosphatidyl-D-myo-inositol 4,5-bisphosphate; Phosphatidylinositol-3,4,5-trisphosphate; 1-Diphosinositol pentakisphosphate; 5-PP-InsP5; 1-Phosphatidyl-1D-myo-inositol 3,4-bisphosphate; 1D-myo-Inositol 1,4,5,6-tetrakisphosphate; 1-Phosphatidyl-1D-myo-inositol 3,5-bisphosphate; 1-Phosphatidyl-1D-myo-inositol 5-phosphate; 1D-myo-Inositol 1,5-bis(diphosphate) 2,3,4,6-tetrakisphosphate

Related pathways:
- Calcium signaling pathway; Endocytosis; Focal adhesion
